Coenzyme F420 biosynthesis in Conexivisphaera calida

Class: Cofactor biosynthesis. Proteins placed by automatic annotation (unreviewed entries).

Other members. Genes: NAS2_1436 (A0A4P2VHD3)
